# Pseudomonas aeruginosa CCUG 51971

Carbohydrate-active enzymes of this genome, by CAZy family (locus or protein name [GenBank protein]).
Taxonomy ID: 287
Lineage: cellular organisms; Bacteria; Pseudomonadati; Pseudomonadota; Gammaproteobacteria; Pseudomonadales; Pseudomonadaceae; Pseudomonas; group; Pseudomonas aeruginosa
Glycoside Hydrolases (GH) in 39 proteins; GlycosylTransferases (GT) in 43 proteins; Polysaccharide Lyases (PL) in 3 proteins; Carbohydrate Esterases (CE) in 4 proteins; Auxiliary Activitys (AA) in 1 proteins; Carbohydrate-Binding Modules (CBM) in 13 proteins

GH1 (1): FZE14_30070 [QEK45571.1]
GH3 (2): FZE14_11865 (NagZ) [QEK42153.1]; FZE14_19040 (BglX) [QEK43518.1]
GH13 (4): FZE14_16790 (TreS) [QEK43088.1]; FZE14_16795 [QEK43089.1]; FZE14_16600 (fragment) [QEK43052.1]; FZE14_16735 [QEK43077.1]
GH17+GT2 (1): FZE14_21970 [QEK44083.1]
GH18+CBM12 (1): FZE14_15805 [QEK42902.1]
GH19 (3): FZE14_06320 [QEK41115.1]; FZE14_03365 [QEK40564.1]; FZE14_23870 [QEK44424.1]
GH23 (4): FZE14_11785 [QEK42137.1]; FZE14_12590 [QEK42293.1]; FZE14_06730 (MltF) [QEK41190.1]; FZE14_05005 [QEK40872.1]
GH23+CBM50+CBM50+CBM50 (1): FZE14_18550 [QEK43429.1]
GH24 (1): FZE14_11565 [QEK42099.1]
GH37 (1): FZE14_15245 (TreA) [QEK42792.1]
GH39 (1): FZE14_16120 [QEK42963.1]
GH50 (1): FZE14_22835 [QEK44244.1]
GH73 (1): FZE14_22625 (FlgJ) [QEK44202.1]
GH77 (1): FZE14_16730 (MalQ) [QEK43076.1]
GH102 (1): FZE14_21670 [QEK44023.1]
GH103 (4): FZE14_05175 (MltB) [QEK40903.1]; FZE14_05220 [QEK40911.1]; FZE14_21930 [QEK44075.1]; FZE14_26740 (MltB) [QEK44955.1]
GH166+CE21 (1): FZE14_11220 [QEK42037.1]
GH186 (1): FZE14_30860 [QEK45725.1]
GHnc (6): FZE14_05180 [QEK40904.1]; FZE14_27670 [QEK45125.1]; FZE14_16160 [QEK42971.1]; FZE14_25315 [QEK44693.1]; FZE14_23275 [QEK44318.1]; FZE14_12085 (MltG) [QEK42195.1]
GT1 (1): FZE14_08140 [QEK41466.1]
GT2 (10): FZE14_07840 (ArnC) [QEK41407.1]; FZE14_07905 [QEK41420.1]; FZE14_10485 [QEK41908.1]; FZE14_23010 [QEK46438.1]; FZE14_29495 [QEK45460.1]; FZE14_30855 (MdoH) [QEK45724.1]; FZE14_25680 [QEK44758.1]; FZE14_30445 [QEK45643.1]; FZE14_16140 [QEK42967.1]; FZE14_22350 [QEK44147.1]
GT2+GT2 (1): FZE14_22570 [QEK44191.1]
GT4 (15): FZE14_10510 [QEK41912.1]; FZE14_10160 [QEK41848.1]; FZE14_11245 [QEK42042.1]; FZE14_16115 [QEK42962.1]; FZE14_30495 [QEK45653.1]; FZE14_16125 [QEK42964.1]; FZE14_33235 [QEK46181.1]; FZE14_16110 [QEK42961.1]; FZE14_33200 [QEK46174.1]; FZE14_33195 [QEK46173.1]; FZE14_33240 [QEK46182.1]; FZE14_33190 [QEK46172.1]; FZE14_26050 [QEK44824.1]; FZE14_24570 [QEK44551.1]; FZE14_30465 [QEK45647.1]
GT5 (1): FZE14_16720 (GlgA) [QEK43075.1]
GT9 (2): FZE14_30505 (WaaF) [QEK45655.1]; FZE14_30500 (WaaC) [QEK45654.1]
GT19 (1): FZE14_07350 (LpxB) [QEK41313.1]
GT28 (1): FZE14_26575 (MurG) [QEK44925.1]
GT30 (1): FZE14_30385 [QEK45631.1]
GT35 (1): FZE14_16835 [QEK43097.1]
GT51 (3): FZE14_02000 (MtgA) [QEK40297.1]; FZE14_30685 [QEK45691.1]; FZE14_28790 (MrcB) [QEK45328.1]
GT83 (1): FZE14_07825 (ArnT) [QEK41404.1]
GT104 (1): FZE14_12660 (EarP) [QEK42305.1]
GT119 (2): FZE14_26580 (FtsW) [QEK44926.1]; FZE14_05170 (RodA) [QEK46330.1]
GT121 (1): FZE14_30440 [QEK45642.1]
PL5 (1): FZE14_07875 [QEK41414.1]
PL7 (2): FZE14_21950 [QEK44079.1]; FZE14_18730 [QEK43459.1]
CE4 (1): FZE14_20165 (PuuE) [QEK43736.1]
CE9 (1): FZE14_06765 (NagA) [QEK41197.1]
CE11 (1): FZE14_26545 [QEK44919.1]
AA10+CBM73 (1): FZE14_24520 (CbpD) [QEK44541.1]
CBM48+GH13 (3): FZE14_16725 (TreZ) [QEK46401.1]; FZE14_16745 (GlgX) [QEK43079.1]; FZE14_16785 (GlgB) [QEK43087.1]
CBM50 (5): FZE14_00100 [QEK39933.1]; FZE14_07450 [QEK41332.1]; FZE14_30035 [QEK45564.1]; FZE14_31750 (LysM) [QEK45897.1]; FZE14_30170 [QEK45588.1]
CBMnc+CBM22 (1): FZE14_13070 [QEK42384.1]